# Protein homeostasis > ubiquitin-proteasome system > membrane-associated protein degradation > ER-associated protein degradation (ERAD) > substrate extraction > substrate-to-CDC48 bridging factor (PUX1)

Organism: Oryza brachyantha
Source: MapMan bin assignment (PLAZA 5.0)

Genes assigned to this bin (1):
- LOC102713354 (plant UBX domain-containing protein 1)

Identifier: 19.2.4.2.2.1
Parent bin: Protein homeostasis > ubiquitin-proteasome system > membrane-associated protein degradation > ER-associated protein degradation (ERAD) > substrate extraction
